Glutathione biosynthesis in Secundilactobacillus similis DSM 23365 = JCM 2765

Class: Sulfur metabolism. Proteins placed by automatic annotation (unreviewed entries).

Sub-pathway: glutathione from L-cysteine and L-glutamate
Step 1 of 2: glutamate--cysteine ligase (EC 6.3.2.2). Genes: FD14_GL002033 (A0A0R2F161), FD14_GL000953 (A0A0R2F8T3)
  L-cysteine + L-glutamate + ATP = gamma-L-glutamyl-L-cysteine + ADP + phosphate + H(+) [RHEA:13285]
